Siroheme biosynthesis in Deferribacter autotrophicus

Class: Porphyrin-containing compound metabolism. Proteins placed by automatic annotation (unreviewed entries).

Sub-pathway: sirohydrochlorin from precorrin-2
Step 1 of 1: precorrin-2 dehydrogenase (EC 1.3.1.76). Genes: FHQ18_08880 (A0A5A8F1A6)
  precorrin-2 + NAD(+) = sirohydrochlorin + NADH + 2 H(+) [RHEA:15613]
